EMBL GEMs Blastochloris viridis ATCC 19567: Aromatic Compounds Degradation, B Ketoadipate pathway
Organism: Blastochloris viridis ATCC 19567
8 reactions and 4 genes.
The model file names no subsystems; reactions are grouped by the subsystem or pathway that their identifiers have in BiGG, VMH, KEGG or MetaCyc, so a group may be only a fragment of its pathway.

reaction | equation | compartment | EC | gene rule | PMID
4 hydroxybenzoate NADPHoxygen oxidoreductase  3 hydroxylating | 4-Hydroxybenzoate + H+ + Nicotinamide adenine dinucleotide phosphate - reduced + O2 => H2O + Nicotinamide adenine dinucleotide phosphate + 3,4-Dihydroxybenzoate | cytosol | 1.14.13.33 | WP_055037721.1 | -
Protocatechuate 3 4 dioxygenase | O2 + 3,4-Dihydroxybenzoate => 2 H+ + Cis,cis-Butadiene-1,2,4-tricarboxylate | cytosol | 1.13.11.3 | - | -
MUCCY kt | H+ + Cis,cis-Butadiene-1,2,4-tricarboxylate => 4-Carboxymuconolactone | cytosol | 5.5.1.2 | - | -
4CMLCL kt | H+ + 4-Carboxymuconolactone => CO2 + 5-Oxo-4,5-dihydrofuran-2-acetate | cytosol | 4.1.1.44 | WP_055036819.1 | -
3-oxoadipate enol-lactone hydrolase | H2O + 5-Oxo-4,5-dihydrofuran-2-acetate => H+ + 3-Oxoadipate | cytosol | 3.1.1.24 | WP_055036969.1 | -
3-oxoadipate CoA-transferase | Succinyl-CoA + 3-Oxoadipate => 3-Oxoadipyl-CoA + Succinate | cytosol | 2.8.3.6 | - | -
Feruloyl coenzyme A synthetase  AMP forming | ATP + Coenzyme A + Ferulate => AMP + Diphosphate + Feruloyl-CoA | cytosol | 6.2.1.34 | WP_055037242.1 | -
Enoyl coa hydratasealdolase | H2O + Feruloyl-CoA => Acetyl-CoA + Vanillin | cytosol | 4.1.2.41 | - | -